CTP biosynthesis via de novo pathway in Rothia terrae

Class: Pyrimidine metabolism. Proteins placed by automatic annotation (unreviewed entries).

Sub-pathway: UDP from UMP (UMPK route)
Step 1 of 1: UMP kinase (EC 2.7.4.22). Genes: pyrH (IDM49_08455, A0A7H2BGV6)
  UMP + ATP = UDP + ADP [RHEA:24400]
